IMP biosynthesis via salvage pathway in Tepidibacter thalassicus DSM 15285

Class: Purine metabolism. Proteins placed by automatic annotation (unreviewed entries).

Sub-pathway: IMP from hypoxanthine
Step 1 of 1: hypoxanthine phosphoribosyltransferase (EC 2.4.2.8). Genes: SAMN02744040_00513 (A0A1M5PIJ0)
  IMP + diphosphate = hypoxanthine + 5-phospho-alpha-D-ribose 1-diphosphate [RHEA:17973]
  GMP + diphosphate = guanine + 5-phospho-alpha-D-ribose 1-diphosphate [RHEA:25424]
Step 1 of 1: hypoxanthine phosphoribosyltransferase (EC 2.4.2.8). Genes: SAMN02744040_00916 (A0A1M5QG34)
  GMP + diphosphate = guanine + 5-phospho-alpha-D-ribose 1-diphosphate [RHEA:25424]
  IMP + diphosphate = hypoxanthine + 5-phospho-alpha-D-ribose 1-diphosphate [RHEA:17973]
